Heme O biosynthesis in Cohaesibacter gelatinilyticus

Class: Porphyrin-containing compound metabolism. Proteins placed by automatic annotation (unreviewed entries).

Sub-pathway: heme O from protoheme
Step 1 of 1: heme o synthase (EC 2.5.1.141). Genes: ctaB (SAMN06265368_0123, A0A285N7K3)
  heme b + (2E,6E)-farnesyl diphosphate + H2O = Fe(II)-heme o + diphosphate [RHEA:28070]
